Organism: Promethearchaeum syntrophicum, genome GCF_008000775.1 (Asgardarchaeota); 14 of 20 orthologous groups of one pathway present.

- PurF, Glutamine phosphoribosylpyrophosphate amidotransferase (COG0034; EC 2.4.2.14): DSAG12_RS10880 (WP_162306683.1, 487 aa), DSAG12_RS16045 (WP_147664306.1, 484 aa)
  5-phospho-beta-D-ribosylamine + L-glutamate + diphosphate = 5-phospho-alpha-D-ribose 1-diphosphate + L-glutamine + H2O
- PurD, Phosphoribosylamine-glycine ligase (COG0151; EC 6.3.4.13): DSAG12_RS11370 (WP_244626258.1, 445 aa)
  5-phospho-beta-D-ribosylamine + glycine + ATP = N(1)-(5-phospho-beta-D-ribosyl)glycinamide + ADP + phosphate + H(+)
- PurL1, Phosphoribosylformylglycinamidine (FGAM) synthase, synthetase domain (COG0046; EC 6.3.5.3): DSAG12_RS10890 (WP_147663251.1, 975 aa)
  N(2)-formyl-N(1)-(5-phospho-beta-D-ribosyl)glycinamide + L-glutamine + ATP + H2O = 2-formamido-N(1)-(5-O-phospho-beta-D-ribosyl)acetamidine + L-glutamate + ADP + phosphate + H(+)
- PurL2, Phosphoribosylformylglycinamidine (FGAM) synthase, glutamine amidotransferase domain (COG0047; EC 6.3.5.3): DSAG12_RS10885 (WP_147663250.1, 256 aa)
  N(2)-formyl-N(1)-(5-phospho-beta-D-ribosyl)glycinamide + L-glutamine + ATP + H2O = 2-formamido-N(1)-(5-O-phospho-beta-D-ribosyl)acetamidine + L-glutamate + ADP + phosphate + H(+)
- PurS, Phosphoribosylformylglycinamidine (FGAM) synthase, PurS subunit (COG1828; EC 6.3.5.3): DSAG12_RS10890 (WP_147663251.1, 975 aa)
  N(2)-formyl-N(1)-(5-phospho-beta-D-ribosyl)glycinamide + L-glutamine + ATP + H2O = 2-formamido-N(1)-(5-O-phospho-beta-D-ribosyl)acetamidine + L-glutamate + ADP + phosphate + H(+)
- PurM, Phosphoribosylaminoimidazole (AIR) synthetase (COG0150; EC 6.3.3.1): DSAG12_RS07650 (WP_147662619.1, 395 aa)
  2-formamido-N(1)-(5-O-phospho-beta-D-ribosyl)acetamidine + ATP = 5-amino-1-(5-phospho-beta-D-ribosyl)imidazole + ADP + phosphate + H(+)
- PurE, Phosphoribosylcarboxyaminoimidazole (NCAIR) mutase (COG0041; EC 5.4.99.18): DSAG12_RS06185 (WP_147662336.1, 128 aa)
  5-carboxyamino-1-(5-phospho-D-ribosyl)imidazole + H(+) = 5-amino-1-(5-phospho-D-ribosyl)imidazole-4-carboxylate
- PurC, Phosphoribosylaminoimidazole-succinocarboxamide (SAICAR) synthase (COG0152; EC 6.3.2.6): DSAG12_RS10900 (WP_147663252.1, 318 aa)
  5-amino-1-(5-phospho-D-ribosyl)imidazole-4-carboxylate + L-aspartate + ATP = (2S)-2-[5-amino-1-(5-phospho-beta-D-ribosyl)imidazole-4-carboxamido]succinate + ADP + phosphate + 2 H(+)
- PurB, Adenylosuccinate lyase (COG0015; EC 4.3.2.2): DSAG12_RS07655 (WP_244626314.1, 461 aa)
  (1) N(6)-(1,2-dicarboxyethyl)-AMP = fumarate + AMP. (2) (2S)-2-[5-amino-1-(5-phospho-beta-D-ribosyl)imidazole-4-carboxamido]succinate = 5-amino-1-(5-phospho-beta-D-ribosyl)imidazole-4-carboxamide + fumarate
- PurH, Phosphoribosylaminoimidazolecarboxamide formyltransferase (AICAR transformylase) (COG0138; EC 2.1.2.3): DSAG12_RS18095 (WP_147664706.1, 545 aa)
  (6R)-10-formyltetrahydrofolate + 5-amino-1-(5-phospho-beta-D-ribosyl)imidazole-4-carboxamide = 5-formamido-1-(5-phospho-D-ribosyl)imidazole-4-carboxamide + (6S)-5,6,7,8-tetrahydrofolate
- PurA, Adenylosuccinate synthase (COG0104; EC 6.3.4.4): DSAG12_RS14445 (WP_147664005.1, 439 aa)
  IMP + L-aspartate + GTP = N(6)-(1,2-dicarboxyethyl)-AMP + GDP + phosphate + 2 H(+)
- GuaB, IMP dehydrogenase/GMP reductase (COG0516; EC 1.1.1.205): DSAG12_RS18105 (WP_147664708.1, 498 aa)
  IMP + NAD(+) + H2O = XMP + NADH + H(+)
- GuaA1, GMP synthase, glutamine amidotransferase domain (COG0518; EC 6.3.5.2): DSAG12_RS01560 (WP_147661457.1, 208 aa), DSAG12_RS07260 (WP_147662542.1, 519 aa), DSAG12_RS07600 (WP_147662609.1, 210 aa)
  XMP + L-glutamine + ATP + H2O = GMP + L-glutamate + AMP + diphosphate + 2 H(+)
- GuaA2, GMP synthase, PP-ATPase domain/subunit (COG0519; EC 6.3.5.2): DSAG12_RS01310 (WP_147661407.1, 395 aa), DSAG12_RS07260 (WP_147662542.1, 519 aa)
  XMP + L-glutamine + ATP + H2O = GMP + L-glutamate + AMP + diphosphate + 2 H(+)
Not found in this genome: PurN (COG0299), PurT (COG0027), PurU (COG0788), PurK (COG0026), PurP (COG1759), PurO (COG3363)

Pathway or system: Purine biosynthesis.
